Tyrosine metabolism - Brucella pseudogrignonensis
KEGG pathway ops00350
Organism: Brucella pseudogrignonensis (Prokaryotes > Bacteria > Alphaproteobacteria > Brucella)
Genes are placed on KEGG's reference pathway by orthology. The organism may not use every step.
Class: Metabolism > Amino acid metabolism

## Reactions
  L-Tyrosine <=> 3-(4-Hydroxyphenyl)pyruvate. L-Tyrosine + 2-Oxoglutarate <=> 3-(4-Hydroxyphenyl)pyruvate + L-Glutamate (R00734, EC 2.6.1.1, 2.6.1.9). Catalysed by aspartate aminotransferase: A8A54_07020, A8A54_21470; histidinol-phosphate aminotransferase: A8A54_02785, A8A54_16815.
  3-Fumarylpyruvate => Pyruvate + Fumarate. 3-Fumarylpyruvate + H2O <=> Fumarate + Pyruvate (R01085, EC 3.7.1.20). Catalysed by fumarylpyruvate hydrolase: A8A54_00065.
  2,4-Dihydroxyhept-2-enedioate => Succinate semialdehyde. Succinate semialdehyde + Pyruvate <=> 2,4-Dihydroxyhept-2-enedioate (R01647, EC 4.1.2.52). Catalysed by 4-hydroxy-2-oxoheptanedioate aldolase: A8A54_03805, A8A54_12515.
  Succinate semialdehyde => Succinate. Succinate semialdehyde + NAD+ + H2O <=> Succinate + NADH + H+ (R00713, EC 1.2.1.16). Catalysed by succinate-semialdehyde dehydrogenase / glutarate-semialdehyde dehydrogenase: gabD (A8A54_08415), gabD (A8A54_09540), A8A54_12140, A8A54_22040.
  Succinate semialdehyde => Succinate. Succinate semialdehyde + NADP+ + H2O <=> Succinate + NADPH + H+ (R00714, EC 1.2.1.16, 1.2.1.79). Catalysed by succinate-semialdehyde dehydrogenase / glutarate-semialdehyde dehydrogenase: gabD, A8A54_12140, A8A54_22040.
  3,4-Dihydroxyphenylethyleneglycol <=> 3,4-Dihydroxymandelaldehyde. 3,4-Dihydroxyphenylethyleneglycol + NAD+ <=> 3,4-Dihydroxymandelaldehyde + NADH + H+ (R04880, EC 1.1.1.1). Catalysed by S-(hydroxymethyl)glutathione dehydrogenase / alcohol dehydrogenase: A8A54_00420; alcohol dehydrogenase, propanol-preferring: A8A54_00760.
